Cd207
Organism: Rattus norvegicus (translated from human by orthology)
Identifier: D3ZBX0

Regulation collected from pathway and interaction resources:
1. E2f4 regulates transcription of Cd207 [HTRIdb; PMID 17531812]
2. Binding partners, no direction known: Gramd2b [HINT, HuRI, IntAct; PMID 25910212, 32296183]